Clusters of the STRING functional association network
Organism: Klebsiella oxytoca

Mixed, incl. MFS_1 like family, and Nucleoside H+ symporter: lacA, lacY, yagU_2, lacY-2, AKL38928.1, lacI
Mixed, incl. YCII-related domain, and MltA-interacting protein MipA: AKL36424.1, AKL36425.1, AKL36426.1, AKL36427.1, AKL36978.1, AKL36979.1
Mixed, incl. Restriction endodeoxyribonuclease activity, and Sodium ion transport: AKL34909.1, AKL34910.1, AKL34911.1, AKL37812.1, AKL37813.1, AKL37815.1
Helix_turn _helix lactose operon repressor, and GntR, C-terminal: cytR_4, AKL33598.1, rafR, AKL33661.1, ascG_1, gntR_3, cytR_5, AKL34610.1, ascG_2, lutR_3, AKL34632.1, galR_1, galR_2, gntR_2, AKL35350.1, AKL35353.1, galS, AKL35357.1, AKL35401.1, AKL35529.1, AKL35972.1, purR_1, AKL36029.1, AKL36117.1, AKL36213.1, AKL36907.1, AKL38929.1, AKL37528.1, AKL37597.1, rbsR_3, AKL38937.1, AKL37672.1, gntR_3-3, AKL37955.1, AKL38948.1, fruR_2, AKL38409.1, treR
Helix_turn _helix lactose operon repressor: cytR_4, AKL33598.1, rafR, AKL33661.1, ascG_1, gntR_3, cytR_5, AKL34610.1, galR_1, galR_2, gntR_2, AKL35350.1, AKL35353.1, galS, AKL35401.1, AKL35972.1, purR_1, AKL36029.1, AKL36117.1, AKL36213.1, AKL36907.1, AKL38929.1, AKL37528.1, AKL37597.1, rbsR_3, AKL38937.1, AKL37672.1, gntR_3-3, AKL37955.1, AKL38948.1, fruR_2, AKL38409.1, treR
tRNA modification, and Queuosine biosynthesis: birA, rimN, AKL34138.1, fis, dusB, tsaD, mltC, yggX, AKL34447.1, trmB, AKL34449.1, queF, queE, tadA, suhB_1, trmJ, rlmN, dus_1, AKL35388.1, yeaZ, rimO, miaB, suhB_2, queC_1, thiI, tgt, queA, tilS, AKL38045.1, dusA
Helix_turn _helix lactose operon repressor: cytR_4, AKL33598.1, rafR, AKL33661.1, ascG_1, gntR_3, cytR_5, AKL34610.1, galR_1, galR_2, gntR_2, AKL35401.1, AKL35972.1, purR_1, AKL36029.1, AKL36117.1, AKL36213.1, AKL36907.1, AKL38929.1, AKL37528.1, AKL37597.1, AKL37672.1, gntR_3-3, AKL37955.1, AKL38948.1, fruR_2, AKL38409.1, treR
Helix_turn _helix lactose operon repressor: cytR_4, AKL33598.1, rafR, ascG_1, gntR_3, cytR_5, AKL34610.1, galR_2, gntR_2, AKL35401.1, AKL35972.1, AKL36029.1, AKL36117.1, AKL36907.1, AKL38929.1, AKL37528.1, AKL37597.1, AKL37672.1, gntR_3-3, AKL37955.1, fruR_2, AKL38409.1, treR
Periplasmic binding protein-like domain: AKL33598.1, rafR, ascG_1, gntR_3, cytR_5, AKL34610.1, galR_2, AKL36029.1, AKL36907.1, AKL38929.1, AKL37528.1, AKL37597.1, AKL37672.1, gntR_3-3, AKL37955.1, fruR_2, AKL38409.1, treR
Mixed, incl. Queuosine biosynthesis, and tRNA dihydrouridine synthesis: fis, dusB, queF, queE, suhB_1, trmJ, rlmN, dus_1, AKL35388.1, rimO, miaB, suhB_2, queC_1, thiI, tgt, queA, dusA
Periplasmic binding protein-like domain: AKL33598.1, ascG_1, gntR_3, cytR_5, AKL34610.1, AKL36029.1, AKL36907.1, AKL38929.1, AKL37597.1, AKL37672.1, AKL37955.1, fruR_2, AKL38409.1
Mixed, incl. Response to hexose, and Bacterial regulatory proteins, lacI family: ascG_1, AKL34610.1, AKL36907.1, AKL38929.1, AKL37955.1
Queuosine biosynthesis, and Alkylthioltransferase activity: queF, queE, rlmN, AKL35388.1, rimO, miaB, queC_1, thiI, tgt, queA
Helix_turn _helix lactose operon repressor: gntR_3, cytR_5, AKL36029.1, AKL37597.1, AKL37672.1, AKL38409.1
Queuosine biosynthesis: queF, queE, queC_1, tgt, queA
Mixed, incl. GntR, C-terminal, and Acetyltransferase (GNAT) domain: ascG_2, lutR_3, AKL34632.1, AKL35357.1, AKL35529.1
Helix_turn_helix gluconate operon transcriptional repressor, and Organic phosphonate metabolic process: yegW, pdhR_4, hsrA_1, trmL, pdhR_2, AKL33856.1, AKL34173.1, ydfH_2, AKL34777.1, AKL35517.1, AKL35858.1, ydfH_1, AKL36234.1, AKL37100.1, AKL37312.1, yvoA_3, AKL37671.1, AKL37712.1, phnC, phnD, phnE, phnE_1, pdhR_4-2, pdhR, AKL38656.1, AKL38985.1, AKL38657.1, AKL38658.1, phnH, AKL38660.1, AKL38661.1, phnK, AKL38663.1, AKL38664.1, phnN, phnP
Organic phosphonate metabolic process, and ABC-type phosphonate transporter activity: AKL37312.1, AKL37671.1, phnC, phnD, phnE, phnE_1, AKL38656.1, AKL38985.1, AKL38657.1, AKL38658.1, phnH, AKL38660.1, AKL38661.1, phnK, AKL38663.1, AKL38664.1, phnN, phnP
Organic phosphonate transport, and Organic phosphonate metabolic process: phnC, phnD, phnE, phnE_1, AKL38657.1, AKL38658.1, phnH, AKL38660.1, AKL38661.1, phnK, AKL38663.1, AKL38664.1, phnN
Organic phosphonate metabolic process: AKL38658.1, phnH, AKL38660.1, AKL38661.1, phnK
Helix_turn_helix gluconate operon transcriptional repressor: yegW, pdhR_4, hsrA_1, AKL34173.1, ydfH_2, AKL34777.1, AKL35517.1, ydfH_1, AKL36234.1, AKL37100.1, yvoA_3, AKL37712.1, pdhR_4-2, pdhR
This entry represents the C-terminal ligand binding domain of many members of the GntR family. This domain probably binds to a range of effector molecules that regulate the transcription of genes through the action of the N-terminal DNA-binding ...: AKL34173.1, ydfH_2, AKL34777.1, ydfH_1, pdhR_4-2, pdhR
Alkylthioltransferase activity, and RNA adenylyltransferase activity: rlmN, AKL35388.1, rimO, miaB, thiI
The UbiC transcription regulator-associated (UTRA) domain is a conserved ligand-binding domain that has a similar fold to PUBMED:12757941. It is believed to modulate activity of bacterial transcription factors in response to binding small molecules.: yegW, AKL35517.1, AKL36234.1, AKL37100.1, yvoA_3
Mixed, incl. Branched-chain amino acid transport system / permease component, and Periplasmic binding protein domain: rhaS-2, rbsA_7, rbsC_11, lsrD_2, AKL33662.1, rbsC, rbsA, rbsD, btr_1, AKL33883.1, xylG_1, xylF, AKL34300.1, lsrR, lsrA, lsrC, lsrD_1, AKL34304.1, lsrF_1, lsrG, mglB, mglA_5, mglC, lsrR_2, araF, araG, araH, rbsC_4, AKL36211.1, rbsB_4, AKL37449.1, rbsB_3, ytfQ_1, AKL38935.1, AKL37519.1, AKL37520.1, AKL37521.1, AKL37533.1, AKL37534.1, AKL37535.1, AKL37536.1, gldA_1, sorC_2, rbsB_4-2, AKL37562.1, rbsA_4, rbsC_10, rbsC_6, mglA_4, rbsB_6, yjfF, AKL38521.1, AKL38522.1, AKL38523.1, AKL38670.1, AKL38671.1, alsC_2
Mixed, incl. Branched-chain amino acid transport system / permease component, and Periplasmic binding protein domain: rhaS-2, rbsA_7, rbsC_11, lsrD_2, AKL33662.1, rbsC, rbsA, rbsD, btr_1, AKL33883.1, xylG_1, xylF, mglB, mglA_5, mglC, araF, araG, araH, rbsC_4, AKL36211.1, rbsB_4, AKL37449.1, rbsB_3, ytfQ_1, AKL38935.1, AKL37519.1, AKL37520.1, AKL37521.1, AKL37533.1, AKL37534.1, AKL37535.1, AKL37536.1, gldA_1, rbsB_4-2, AKL37562.1, rbsA_4, rbsC_10, rbsC_6, mglA_4, rbsB_6, yjfF, AKL38521.1, AKL38522.1, AKL38523.1, AKL38670.1, AKL38671.1, alsC_2
Branched-chain amino acid transport system / permease component, and Periplasmic binding protein domain: rhaS-2, rbsA_7, rbsC_11, lsrD_2, AKL33662.1, rbsC, rbsA, rbsD, btr_1, AKL33883.1, xylG_1, xylF, mglB, mglA_5, mglC, araF, araG, araH, rbsC_4, AKL36211.1, rbsB_4, AKL37449.1, rbsB_3, ytfQ_1, AKL38935.1, AKL37519.1, AKL37520.1, AKL37521.1, rbsB_4-2, AKL37562.1, rbsA_4, rbsC_10, rbsC_6, mglA_4, rbsB_6, yjfF, AKL38521.1, AKL38522.1, AKL38523.1, AKL38670.1, AKL38671.1, alsC_2
Branched-chain amino acid transport system / permease component, and Periplasmic binding protein domain: rhaS-2, rbsA_7, rbsC_11, lsrD_2, AKL33662.1, rbsC, rbsA, rbsD, mglB, mglA_5, mglC, araF, araG, araH, rbsC_4, AKL36211.1, rbsB_4, AKL37449.1, rbsB_3, ytfQ_1, AKL38935.1, AKL37519.1, AKL37520.1, AKL37521.1, rbsC_6, mglA_4, rbsB_6, yjfF, AKL38521.1, AKL38522.1, AKL38523.1, AKL38670.1, AKL38671.1, alsC_2
Branched-chain amino acid transport system / permease component, and Periplasmic binding protein domain: rhaS-2, rbsA_7, rbsC_11, lsrD_2, AKL33662.1, rbsC, rbsA, rbsD, rbsC_4, AKL36211.1, rbsB_4, AKL37449.1, rbsB_3, ytfQ_1, AKL38935.1, AKL37519.1, AKL37520.1, AKL37521.1, rbsC_6, mglA_4, rbsB_6, yjfF, AKL38521.1, AKL38522.1, AKL38523.1, AKL38670.1, AKL38671.1, alsC_2
Periplasmic binding protein domain, and Branched-chain amino acid transport system / permease component: AKL33662.1, rbsC, rbsA, rbsD, rbsC_4, AKL36211.1, rbsB_4, AKL37449.1, rbsB_3, ytfQ_1, AKL38935.1, AKL37519.1, AKL37520.1, AKL37521.1, rbsC_6, mglA_4, rbsB_6, AKL38670.1, AKL38671.1, alsC_2
Mixed, incl. Bacterial chemotaxis, and Branched-chain amino acid transport system / permease component: AKL33662.1, rbsC, rbsA, rbsD, rbsC_4, AKL36211.1, rbsB_4, AKL37449.1, rbsB_3, ytfQ_1, AKL38935.1, AKL37519.1, AKL37520.1, AKL37521.1
Mixed, incl. Bacterial chemotaxis, and RbsD / FucU transport protein family: AKL33662.1, rbsC, rbsA, rbsD, rbsC_4, AKL36211.1, rbsB_4
Mixed, incl. Phosphomethylpyrimidine kinase, and Bacterial chemotaxis: ytfQ_1, AKL38935.1, AKL37519.1, AKL37520.1, AKL37521.1
Mixed, incl. Pentose transmembrane transport, and Periplasmic binding protein domain: rbsC_6, mglA_4, rbsB_6, AKL38670.1, AKL38671.1, alsC_2
tRNA dihydrouridine synthesis, and Inositol phosphate phosphatase activity: fis, dusB, suhB_1, trmJ, dus_1, suhB_2, dusA
Mixed, incl. Non-glycolytic fermentation, and Cell surface: AKL37533.1, AKL37534.1, AKL37535.1, AKL37536.1, gldA_1
Mixed, incl. Autoinducer AI-2 transmembrane transport, and Fructose-bisphosphate aldolase activity: lsrA, lsrC, lsrD_1, AKL34304.1, lsrF_1, lsrG
Mixed, incl. Phosphotriesterase family, and Bacterial chemotaxis: AKL36569.1, rbsA_2, AKL36572.1, opd, AKL36574.1
Mixed, incl. Inositol catabolic process, and Oxidoreductase family, NAD-binding Rossmann fold: AKL34026.1, sstT, AKL34292.1, AKL34293.1, AKL34294.1, AKL34297.1, rlmG, AKL34918.1, csbC_2, blr, ydgJ_4, iolE_1, AKL36508.1, AKL36509.1, AKL36510.1, sigM_1, mviN, AKL36947.1, yceH, ydaF, yceL, grxB, AKL37628.1, AKL37629.1, yegT, pheP, AKL38938.1, AKL37653.1, AKL37654.1, AKL37655.1, bla, ydgJ_4-2, AKL38317.1, AKL38318.1, AKL38468.1, iolE, AKL38470.1, iolG_1, AKL38472.1, iolC, ybbH_3, AKL38476.1, AKL38478.1
Mixed, incl. Inositol catabolic process, and Oxidoreductase family, NAD-binding Rossmann fold: AKL34026.1, AKL34918.1, csbC_2, blr, ydgJ_4, iolE_1, AKL36508.1, AKL36509.1, AKL36510.1, sigM_1, mviN, AKL36947.1, yceH, ydaF, yceL, grxB, AKL37628.1, AKL37629.1, yegT, pheP, AKL38938.1, AKL37653.1, AKL37654.1, AKL37655.1, bla, ydgJ_4-2, AKL38317.1, AKL38318.1, AKL38468.1, iolE, AKL38470.1, iolG_1, AKL38472.1, iolC, ybbH_3, AKL38476.1, AKL38478.1
